Target: Creld1
Organism: Mus musculus (translated from human by orthology)
Evidence: text mining, prediction, high-throughput screens or automatic expansion of pathway diagrams; not curated as such by hand
Identifier: Q91XD7
Protein name: Protein disulfide isomerase Creld1

Text-mined or predicted regulation:
Transcription factors without a cited paper, each regulates transcription of Creld1: Ctcf, E2f4, Egr1, Ets1, Fos, Tfap2c [PAZAR, DoRothEA confidence D]